GMP biosynthesis in Mycobacterium vicinigordonae

Class: Purine metabolism. Proteins placed by automatic annotation (unreviewed entries).

Sub-pathway: GMP from XMP (L-Gln route)
Step 1 of 1: GMP synthase (glutamine-hydrolyzing) (EC 6.3.5.2). Genes: guaA (H0P51_05695, A0A7D6I2B6)
  XMP + L-glutamine + ATP + H2O = GMP + L-glutamate + AMP + diphosphate + 2 H(+) [RHEA:11680]
